Steroid degradation - Gordonia terrae
KEGG pathway gta00984
Organism: Gordonia terrae (Prokaryotes > Bacteria > Actinomycetota > Gordonia)
Genes are placed on KEGG's reference pathway by orthology. The organism may not use every step.
Class: Metabolism > Xenobiotics biodegradation and metabolism

Reactions
Cholesterol => Cholest-4-en-3-one. Cholesterol + Oxygen <=> Cholest-4-en-3-one + Hydrogen peroxide (R01459, EC 1.1.3.6). Catalysed by cholesterol oxidase: BCM27_06535, BCM27_08975, BCM27_12345, BCM27_23920.
Cholest-4-en-3-one => Delta4-Dafachronic acid. Cholest-4-en-3-one + 6 Reduced ferredoxin + 6 H+ + 3 Oxygen <=> Delta4-Dafachronic acid + 6 Oxidized ferredoxin + 4 H2O (R11357, EC 1.14.15.29). Catalysed by cholest-4-en-3-one 26-monooxygenase: BCM27_20455.
Androstenedione => Androsta-1,4-diene-3,17-dione. Androstenedione + Acceptor <=> Androsta-1,4-diene-3,17-dione + Reduced acceptor (R09884, EC 1.3.99.4). Catalysed by 3-oxosteroid 1-dehydrogenase: BCM27_04395, BCM27_04795, BCM27_04905.
Androsta-1,4-diene-3,17-dione => 9alpha-Hydroxyandrosta-1,4-diene-3,17-dione. Androsta-1,4-diene-3,17-dione + 2 Reduced ferredoxin + 2 H+ + Oxygen <=> 9alpha-Hydroxyandrosta-1,4-diene-3,17-dione + 2 Oxidized ferredoxin + H2O (R09860, EC 1.14.15.30). Catalysed by 3-ketosteroid 9alpha-monooxygenase subunit A: BCM27_04760, BCM27_05105, BCM27_22340; 3-ketosteroid 9alpha-monooxygenase subunit B: BCM27_00520, BCM27_04885, BCM27_19590, BCM27_22040.
3-Hydroxy-9,10-secoandrosta-1,3,5(10)-triene-9,17-dione => 3,4-Dihydroxy-9,10-secoandrosta-1,3,5(10)-triene-9,17-dione. 3-Hydroxy-9,10-secoandrosta-1,3,5(10)-triene-9,17-dione + Reduced FMN + Oxygen <=> 3,4-Dihydroxy-9,10-secoandrosta-1,3,5(10)-triene-9,17-dione + FMN + H2O (R09819, EC 1.14.14.12). Catalysed by 3-hydroxy-9,10-secoandrosta-1,3,5(10)-triene-9,17-dione monooxygenase: BCM27_04765, BCM27_05110; 3-hydroxy-9,10-secoandrosta-1,3,5(10)-triene-9,17-dione monooxygenase reductase component: BCM27_04890, BCM27_05120, BCM27_22080.
3,4-Dihydroxy-9,10-secoandrosta-1,3,5(10)-triene-9,17-dione => 3-Hydroxy-5,9,17-trioxo-4,5:9,10-disecoandrosta-1(10),2-dien-4-oate. 3,4-Dihydroxy-9,10-secoandrosta-1,3,5(10)-triene-9,17-dione + Oxygen <=> 3-Hydroxy-5,9,17-trioxo-4,5:9,10-disecoandrosta-1(10),2-dien-4-oate (R04597, EC 1.13.11.25). Catalysed by 3,4-dihydroxy-9,10-secoandrosta-1,3,5(10)-triene-9,17-dione 4,5-dioxygenase: BCM27_04770, BCM27_05115.
3-[(3aS,4S,7aS)-7a-Methyl-1,5-dioxo-octahydro-1H-inden-4-yl]propanoate => 3-[(3aS,4S,7aS)-7a-Methyl-1,5-dioxo-octahydro-1H-inden-4-yl]propanoyl-CoA. ATP + 3-[(3aS,4S,7aS)-7a-Methyl-1,5-dioxo-octahydro-1H-inden-4-yl]propanoate + CoA <=> AMP + Diphosphate + 3-[(3aS,4S,7aS)-7a-Methyl-1,5-dioxo-octahydro-1H-inden-4-yl]propanoyl-CoA (R10769, EC 6.2.1.41). Catalysed by HIP---CoA ligase: BCM27_20570.
3-[(3aS,4S,7aS)-7a-Methyl-1,5-dioxo-octahydro-1H-inden-4-yl]propanoyl-CoA <=> 3-[(3aS,4S,5R,7aS)-5-Hydroxy-7a-methyl-1-oxooctahydro-1H-inden-4-yl]propanoyl-CoA (R13475, EC 1.1.-.-). Catalysed by hydroxylacyl dehydrogenase: BCM27_20560.
3-[(3aS,4S,5R,7aS)-5-Hydroxy-7a-methyl-1-oxooctahydro-1H-inden-4-yl]propanoyl-CoA => (2E)-3-[(3aS,4S,5R,7aS)-5-Hydroxy-7a-methyl-1-oxooctahydro-1H-inden-4-yl]prop-2-enoyl-CoA. 3-[(3aS,4S,5R,7aS)-5-Hydroxy-7a-methyl-1-oxooctahydro-1H-inden-4-yl]propanoyl-CoA + Acceptor <=> (2E)-3-[(3aS,4S,5R,7aS)-5-Hydroxy-7a-methyl-1-oxooctahydro-1H-inden-4-yl]prop-2-enoyl-CoA + Reduced acceptor (R13476, EC 1.3.99.-). Catalysed by 5OH-HIP-CoA dehydrogenase: BCM27_05145; 5OH-HIP-CoA dehydrogenase: BCM27_20565.
(2E)-3-[(3aS,4S,5R,7aS)-5-Hydroxy-7a-methyl-1-oxooctahydro-1H-inden-4-yl]prop-2-enoyl-CoA => 3-[(3aS,4S,5R,7aS)-5-Hydroxy-7a-methyl-1-oxooctahydro-1H-inden-4-yl]-3-hydroxypropanoyl-CoA. (2E)-3-[(3aS,4S,5R,7aS)-5-Hydroxy-7a-methyl-1-oxooctahydro-1H-inden-4-yl]prop-2-enoyl-CoA + H2O <=> 3-[(3aS,4S,5R,7aS)-5-Hydroxy-7a-methyl-1-oxooctahydro-1H-inden-4-yl]-3-hydroxypropanoyl-CoA (R13477, EC 4.2.1.-). Catalysed by enoyl-CoA hydratase: BCM27_02730, BCM27_03775.
3-[(3aS,4S,5R,7aS)-5-Hydroxy-7a-methyl-1-oxooctahydro-1H-inden-4-yl]-3-hydroxypropanoyl-CoA <=> 3-[(3aS,4S,5R,7aS)-5-Hydroxy-7a-methyl-1-oxooctahydro-1H-inden-4-yl]-3-oxopropanoyl-CoA (R13478). Catalysed by 3-hydroxyl acyl-CoA dehydrogenase: BCM27_20500.
3-[(3aS,4S,5R,7aS)-5-Hydroxy-7a-methyl-1-oxooctahydro-1H-inden-4-yl]-3-oxopropanoyl-CoA => Acetyl-CoA + (3aS,4S,5R,7aS)-5-Hydroxy-7a-methyl-1-oxooctahydro-1H-indene-4-carboxyl-CoA. 3-[(3aS,4S,5R,7aS)-5-Hydroxy-7a-methyl-1-oxooctahydro-1H-inden-4-yl]-3-oxopropanoyl-CoA + CoA <=> (3aS,4S,5R,7aS)-5-Hydroxy-7a-methyl-1-oxooctahydro-1H-indene-4-carboxyl-CoA + Acetyl-CoA (R13479, EC 2.3.1.16). Catalysed by acetyl-CoA acyltransferase: BCM27_02400, BCM27_07960, BCM27_13710, BCM27_17745, BCM27_20460, BCM27_20555.
(3aS,4S,5R,7aS)-5-Hydroxy-7a-methyl-1-oxooctahydro-1H-indene-4-carboxyl-CoA <=> (7aS)-7a-Methyl-1,5-dioxo-2,3,5,6,7,7a-hexahydro-1H-indene-4-carboxyl-CoA (R13480). Catalysed by hydroxylacyl dehydrogenase: BCM27_20560; acyl-CoA dehydrogenase: BCM27_20525.
(7aS)-7a-Methyl-1,5-dioxo-2,3,5,6,7,7a-hexahydro-1H-indene-4-carboxyl-CoA => (3R)-2-(2-carboxyethyl)-3-methyl-6-oxocyclohex-1-ene-1-carboxyl-CoA. (7aS)-7a-Methyl-1,5-dioxo-2,3,5,6,7,7a-hexahydro-1H-indene-4-carboxyl-CoA + H2O <=> (3R)-2-(2-carboxyethyl)-3-methyl-6-oxocyclohex-1-ene-1-carboxyl-CoA (R13481, EC 4.1.-.-). Catalysed by HIEC-CoA hydrolase: BCM27_20510.
(3R)-2-(2-carboxyethyl)-3-methyl-6-oxocyclohex-1-ene-1-carboxyl-CoA => 9-Carboxy-6-methyl-3,7-dioxononanoyl-CoA. (3R)-2-(2-carboxyethyl)-3-methyl-6-oxocyclohex-1-ene-1-carboxyl-CoA + H2O <=> 9-Carboxy-6-methyl-3,7-dioxononanoyl-CoA (R13482, EC 4.1.-.-). Catalysed by COCHEA-CoA hydrolase alpha subunit: BCM27_20515; COCHEA-CoA hydrolase beta subunit: BCM27_20520.
9-Carboxy-6-methyl-3,7-dioxononanoyl-CoA => Acetyl-CoA + 7-Carboxy-4-methyl-5-oxoheptanoyl-CoA. 9-Carboxy-6-methyl-3,7-dioxononanoyl-CoA + CoA <=> 7-Carboxy-4-methyl-5-oxoheptanoyl-CoA + Acetyl-CoA (R13483, EC 2.3.1.16). Catalysed by acetyl-CoA acyltransferase: BCM27_02400, BCM27_07960, BCM27_13710, BCM27_17745, BCM27_20460, BCM27_20555.
7-Carboxy-4-methyl-5-oxoheptanoyl-CoA => (2E)-7-Carboxy-4-methyl-5-oxohept-2-enoyl-CoA. 7-Carboxy-4-methyl-5-oxoheptanoyl-CoA + Acceptor <=> (2E)-7-Carboxy-4-methyl-5-oxohept-2-enoyl-CoA + Reduced acceptor (R13484, EC 1.3.99.-). Catalysed by acyl-CoA dehydrogenase: BCM27_05155; acyl-CoA dehydrogenase: BCM27_05150.
(2E)-7-Carboxy-4-methyl-5-oxohept-2-enoyl-CoA => 7-Carboxy-3-hydroxy-4-methyl-5-oxoheptanoyl-CoA. (2E)-7-Carboxy-4-methyl-5-oxohept-2-enoyl-CoA + H2O <=> 7-Carboxy-3-hydroxy-4-methyl-5-oxoheptanoyl-CoA (R13485, EC 4.2.1.-). Catalysed by enoyl-CoA hydratase: BCM27_02590, BCM27_05160.
Delta4-Dafachronic acid => (25S)-3-Oxocholest-4-en-26-oyl-CoA. ATP + Delta4-Dafachronic acid + CoA <=> AMP + Diphosphate + (25S)-3-Oxocholest-4-en-26-oyl-CoA (R10770, EC 6.2.1.42). Catalysed by 3-oxocholest-4-en-26-oate---CoA ligase: BCM27_04360, BCM27_20410.
(25S)-3-Oxocholest-4-en-26-oyl-CoA => 3-Oxocholest-4,24-dien-26-oyl-CoA. (25S)-3-Oxocholest-4-en-26-oyl-CoA + Acceptor <=> 3-Oxocholest-4,24-dien-26-oyl-CoA + Reduced acceptor (R13463, EC 1.3.99.-). Catalysed by 3-oxocholest-4-en-26-oyl-CoA dehydrogenase alpha subunit: BCM27_20365; 3-oxocholest-4-en-26-oyl-CoA dehydrogenase beta subunit: BCM27_20370.
(25R)-3-Oxocholest-4-en-26-oate => (25R)-3-Oxocholest-4-en-26-oyl-CoA. (25R)-3-Oxocholest-4-en-26-oate + ATP + CoA <=> (25R)-3-Oxocholest-4-en-26-oyl-CoA + AMP + Diphosphate (R13461, EC 6.2.1.42). Catalysed by 3-oxocholest-4-en-26-oate---CoA ligase: BCM27_04360, BCM27_20410.
(25R)-3-Oxocholest-4-en-26-oyl-CoA <=> (25S)-3-Oxocholest-4-en-26-oyl-CoA (R13462, EC 5.1.99.4). Catalysed by alpha-methylacyl-CoA racemase: BCM27_11735, BCM27_19020, BCM27_19555.
5-Androstene-3,17-dione <=> Androstenedione (R09955, EC 5.3.3.1). Catalysed by steroid Delta-isomerase: BCM27_04880, BCM27_20450, BCM27_24895.
3,24-Dioxocholest-4-en-26-oyl-CoA => Propanoyl-CoA + 3-Oxochol-4-en-24-oyl-CoA. 3,24-Dioxocholest-4-en-26-oyl-CoA + CoA <=> 3-Oxochol-4-en-24-oyl-CoA + Propanoyl-CoA (R13467, EC 2.3.1.16). Catalysed by acetyl-CoA acyltransferase: BCM27_02400, BCM27_07960, BCM27_13710, BCM27_17745, BCM27_20460, BCM27_20555.
3-Oxochol-4-en-24-oyl-CoA => 3-Oxochol-4,22-dien-24-oyl-CoA. 3-Oxochol-4-en-24-oyl-CoA + Acceptor <=> 3-Oxochol-4,22-dien-24-oyl-CoA + Reduced acceptor (R13468, EC 1.3.99.-). Catalysed by 3-oxochol-4-en-24-oyl-CoA dehydrogenase: BCM27_04330.
3-Oxochol-4,22-dien-24-oyl-CoA => (22S)-Hydroxy-3-oxochol-4-en-24-oyl-CoA. 3-Oxochol-4,22-dien-24-oyl-CoA + H2O <=> (22S)-Hydroxy-3-oxochol-4-en-24-oyl-CoA (R13469). Catalysed by 3-oxochol-4,22-dien-24-oyl-CoA hydratase (S-form): BCM27_04390.
(22S)-Hydroxy-3-oxochol-4-en-24-oyl-CoA => 3,22-Dioxochol-4-en-24-oyl-CoA. (22S)-Hydroxy-3-oxochol-4-en-24-oyl-CoA + NAD+ <=> 3,22-Dioxochol-4-en-24-oyl-CoA + NADH + H+ (R13470, EC 1.1.1.-). Catalysed by (22S)-hydroxy-3-oxochol-4-en-24-oyl-CoA dehydrogenase: BCM27_20355.
3,22-Dioxochol-4-en-24-oyl-CoA => Acetyl-CoA + 3-Oxopregnene-20-carboxyl-CoA. 3,22-Dioxochol-4-en-24-oyl-CoA + CoA <=> 3-Oxopregnene-20-carboxyl-CoA + Acetyl-CoA (R13471, EC 2.3.1.16). Catalysed by acetyl-CoA acyltransferase: BCM27_02400, BCM27_07960, BCM27_13710, BCM27_17745, BCM27_20460, BCM27_20555.
3-Oxopregnene-20-carboxyl-CoA => 3-Oxo-4,17-pregnadiene-20-carboxyl-CoA. 3-Oxopregnene-20-carboxyl-CoA + Acceptor <=> 3-Oxo-4,17-pregnadiene-20-carboxyl-CoA + Reduced acceptor (R13472). Catalysed by 3-oxo-4-pregnene-20-carboxyl-CoA dehydrogenase alpha subunit: BCM27_04335; 3-oxo-4-pregnene-20-carboxyl-CoA dehydrogenase beta subunit: BCM27_04340.
3-Oxo-4,17-pregnadiene-20-carboxyl-CoA => 17-Hydroxy-3-oxo-4-pregnene-20-carboxyl-CoA. 3-Oxo-4,17-pregnadiene-20-carboxyl-CoA + H2O <=> 17-Hydroxy-3-oxo-4-pregnene-20-carboxyl-CoA (R13473, EC 4.2.1.-). Catalysed by 3-oxo-4,17-pregnadiene-20-carboxyl-CoA hydratase alpha subunit: BCM27_04345; 3-oxo-4,17-pregnadiene-20-carboxyl-CoA hydratase beta subunit: BCM27_04350.
17-Hydroxy-3-oxo-4-pregnene-20-carboxyl-CoA => Propanoyl-CoA + Androstenedione. 17-Hydroxy-3-oxo-4-pregnene-20-carboxyl-CoA <=> Androstenedione + Propanoyl-CoA (R13474, EC 4.1.3.-). Catalysed by 17-hydroxy-3-oxo-4-pregnene-20-carboxyl-CoA lyase: BCM27_04355.
